Biosynthesis of various plant secondary metabolites - Geoalkalibacter subterraneus
KEGG pathway gsb00999
Organism: Geoalkalibacter subterraneus (Prokaryotes > Bacteria > Thermodesulfobacteriota > Geoalkalibacter)
Genes are placed on KEGG's reference pathway by orthology. The organism may not use every step.
Class: Metabolism > Biosynthesis of other secondary metabolites

## Reactions
L-Methionine => S-Adenosyl-L-methionine. Orthophosphate + Diphosphate + S-Adenosyl-L-methionine <=> ATP + L-Methionine + H2O (R00177, EC 2.5.1.6). Catalysed by S-adenosylmethionine synthetase: GSUB_11010.
3-Dehydroshikimate => 3,5-Dehydroshikimate. 3-Dehydroshikimate + NADP+ <=> 3,5-Dehydroshikimate + NADPH + H+ (R12885, EC 1.1.1.25). Catalysed by shikimate dehydrogenase: GSUB_04970.
